Organism: Rhizopus stolonifer. Proteins placed by automatic annotation (unreviewed entries).

Member: UDP-N-acetylglucosamine--dolichyl-phosphate N-acetylglucosaminephosphotransferase (EC 2.7.8.15). Genes: DPAGT1_1 (CU098_005109, A0A367IUB5), DPAGT1_2 (CU098_005415, A0A367IZV9)
  a di-trans,poly-cis-dolichyl phosphate + UDP-N-acetyl-alpha-D-glucosamine = an N-acetyl-alpha-D-glucosaminyl-diphospho-di-trans,poly-cis-dolichol + UMP [RHEA:13289]
Member: dolichyl-phosphate-mannose--protein mannosyltransferase (EC 2.4.1.109). Genes: PMT2_1 (CU098_004993, A0A367IUY4), PMT2_2 (CU098_005100, A0A367KRG0), PMT2_4 (CU098_012410, A0A367KS59), PMT2_3 (CU098_012089, A0A367KWB6)
  a di-trans,poly-cis-dolichyl beta-D-mannosyl phosphate + L-seryl-[protein] = 3-O-(alpha-D-mannosyl)-L-seryl-[protein] + a di-trans,poly-cis-dolichyl phosphate + H(+) [RHEA:17377]
  a di-trans,poly-cis-dolichyl beta-D-mannosyl phosphate + L-threonyl-[protein] = 3-O-(alpha-D-mannosyl)-L-threonyl-[protein] + a di-trans,poly-cis-dolichyl phosphate + H(+) [RHEA:53396]
Member: dolichyl-phosphate beta-D-mannosyltransferase (EC 2.4.1.83). Genes: DPM1_1 (CU098_001704, A0A367K2P5), DPM1_2 (CU098_013175, A0A367KWW4)
  a di-trans,poly-cis-dolichyl phosphate + GDP-alpha-D-mannose = a di-trans,poly-cis-dolichyl beta-D-mannosyl phosphate + GDP [RHEA:21184]
Member: dolichyl-diphosphooligosaccharide--protein glycotransferase (EC 2.4.99.18). Genes: STT3_1 (CU098_004532, A0A367IUP6), STT3_2 (CU098_010242, A0A367KMP5)
  a di-trans,poly-cis-dolichyl diphosphooligosaccharide + L-asparaginyl-[protein] = N(4)-(oligosaccharide-(1->4)-N-acetyl-beta-D-glucosaminyl-(1->4)-N-acetyl-beta-D-glucosaminyl)-L-asparaginyl-[protein] + a di-trans,poly-cis-dolichyl diphosphate + H(+) [RHEA:22980]
Member: GDP-Man:Man1GlcNAc2-PP-dolichol alpha-1,3-mannosyltransferase (EC 2.4.1.132); GDP-Man:Man2GlcNAc2-PP-dolichol alpha-1,6-mannosyltransferase (EC 2.4.1.257). Genes: ALG2 (CU098_008338, A0A367JE81)
  a beta-D-Man-(1->4)-beta-D-GlcNAc-(1->4)-alpha-D-GlcNAc-diphospho-di-trans,poly-cis-dolichol + GDP-alpha-D-mannose = an alpha-D-Man-(1->3)-beta-D-Man-(1->4)-beta-D-GlcNAc-(1->4)-alpha-D-GlcNAc-diphospho-di-trans,poly-cis-dolichol + GDP + H(+) [RHEA:29515]
  an alpha-D-Man-(1->3)-beta-D-Man-(1->4)-beta-D-GlcNAc-(1->4)-alpha-D-GlcNAc-diphospho-di-trans,poly-cis-dolichol + GDP-alpha-D-mannose = an alpha-D-Man-(1->3)-[alpha-D-Man-(1->6)]-beta-D-Man-(1->4)-beta-D-GlcNAc-(1->4)-alpha-D-GlcNAc-diphospho-di-trans,poly-cis-dolichol + GDP + H(+) [RHEA:29519]
Member: GDP-Man:Man3GlcNAc2-PP-dolichol alpha-1,2-mannosyltransferase (EC 2.4.1.131). Genes: ALG11_1 (CU098_005356, A0A367J192), ALG11_2 (CU098_013957, A0A367KYF3)
  an alpha-D-Man-(1->3)-[alpha-D-Man-(1->6)]-beta-D-Man-(1->4)-beta-D-GlcNAc-(1->4)-alpha-D-GlcNAc-diphospho-di-trans,poly-cis-dolichol + 2 GDP-alpha-D-mannose = an alpha-D-Man-(1->2)-alpha-D-Man-(1->2)-alpha-D-Man-(1->3)-[alpha-D-Man-(1->6)]-beta-D-Man-(1->4)-beta-D-GlcNAc-(1->4)-alpha-D-GlcNAc-diphospho-di-trans,poly-cis-dolichol + 2 GDP + 2 H(+) [RHEA:29523]
Member: dolichyl-P-Man:Man5GlcNAc2-PP-dolichol alpha-1,3-mannosyltransferase (EC 2.4.1.258). Genes: ALG3_1 (CU098_004460, A0A367IQV2), ALG3_2 (CU098_006394, A0A367IWT5)
  an alpha-D-Man-(1->2)-alpha-D-Man-(1->2)-alpha-D-Man-(1->3)-[alpha-D-Man-(1->6)]-beta-D-Man-(1->4)-beta-D-GlcNAc-(1->4)-alpha-D-GlcNAc-diphospho-di-trans,poly-cis-dolichol + a di-trans,poly-cis-dolichyl beta-D-mannosyl phosphate = an alpha-D-Man-(1->2)-alpha-D-Man-(1->2)-alpha-D-Man-(1->3)-[alpha-D-Man-(1->3)-alpha-D-Man-(1->6)]-beta-D-Man-(1->4)-beta-D-GlcNAc-(1->4)-alpha-D-GlcNAc-diphospho-di-trans,poly-cis-dolichol + a di-trans,poly-cis-dolichyl phosphate + H(+) [RHEA:29527]
Member: dolichyl-P-Man:Man7GlcNAc2-PP-dolichol alpha-1,6-mannosyltransferase (EC 2.4.1.260). Genes: CU098_002356 (A0A367JNS1), CU098_013255 (A0A367KTW7)
  an alpha-D-Man-(1->2)-alpha-D-Man-(1->2)-alpha-D-Man-(1->3)-[alpha-D-Man-(1->2)-alpha-D-Man-(1->3)-alpha-D-Man-(1->6)]-beta-D-Man-(1->4)-beta-D-GlcNAc-(1->4)-alpha-D-GlcNAc-diphospho-di-trans,poly-cis-dolichol + a di-trans,poly-cis-dolichyl beta-D-mannosyl phosphate = an alpha-D-Man-(1->2)-alpha-D-Man-(1->2)-alpha-D-Man-(1->3)-[alpha-D-Man-(1->2)-alpha-D-Man-(1->3)-[alpha-D-Man-(1->6)]-alpha-D-Man-(1->6)]-beta-D-Man-(1->4)-beta-D-GlcNAc-(1->4)-alpha-D-GlcNAc-diphospho-di-trans,poly-cis-dolichol + a di-trans,poly-cis-dolichyl phosphate + H(+) [RHEA:29535]
Member: dolichyl-P-Glc:Glc1Man9GlcNAc2-PP-dolichol alpha-1,3-glucosyltransferase (EC 2.4.1.265). Genes: ALG8 (CU098_003817, A0A367JKB2)
  an alpha-D-Glc-(1->3)-alpha-D-Man-(1->2)-alpha-D-Man-(1->2)-alpha-D-Man-(1->3)-[alpha-D-Man-(1->2)-alpha-D-Man-(1->3)-[alpha-D-Man-(1->2)-alpha-D-Man-(1->6)]-alpha-D-Man-(1->6)]-beta-D-Man-(1->4)-beta-D-GlcNAc-(1->4)-alpha-D-GlcNAc-diphospho-di-trans,poly-cis-dolichol + a di-trans,poly-cis-dolichyl beta-D-glucosyl phosphate = an alpha-D-Glc-(1->3)-alpha-D-Glc-(1->3)-alpha-D-Man-(1->2)-alpha-D-Man-(1->2)-alpha-D-Man-(1->3)-[alpha-D-Man-(1->2)-alpha-D-Man-(1->3)-[alpha-D-Man-(1->2)-alpha-D-Man-(1->6)]-alpha-D-Man-(1->6)]-beta-D-Man-(1->4)-beta-D-GlcNAc-(1->4)-alpha-D-GlcNAc-diphospho-di-trans,poly-cis-dolichol + a di-trans,poly-cis-dolichyl phosphate + H(+) [RHEA:31307]
Member: ditrans,polycis-polyprenyl diphosphate synthase [(2E,6E)-farnesyl diphosphate specific] (EC 2.5.1.87). Genes: CU098_001066 (A0A367KLV0)
  n isopentenyl diphosphate + (2E,6E)-farnesyl diphosphate = a di-trans,poly-cis-polyprenyl diphosphate + n diphosphate [RHEA:53008]
Member: dolichyl-phosphate-mannose--protein mannosyltransferase (EC 2.4.1.109). Genes: CU098_001519 (A0A367IX27), CU098_002816 (A0A367JUB9), CU098_000019 (A0A367JVY7), CU098_009952 (A0A367K5P6), CU098_010008 (A0A367KUL0), CU098_008824 (A0A367KUR8), PMT2_5 (CU098_013457, A0A367KY67)
  a di-trans,poly-cis-dolichyl beta-D-mannosyl phosphate + L-threonyl-[protein] = 3-O-(alpha-D-mannosyl)-L-threonyl-[protein] + a di-trans,poly-cis-dolichyl phosphate + H(+) [RHEA:53396]
  a di-trans,poly-cis-dolichyl beta-D-mannosyl phosphate + L-seryl-[protein] = 3-O-(alpha-D-mannosyl)-L-seryl-[protein] + a di-trans,poly-cis-dolichyl phosphate + H(+) [RHEA:17377]
Other members. Genes: OST1 (CU098_000485, A0A367IQ83), CU098_008287 (A0A367IVW1), CU098_008700 (A0A367J934), ALG9_1 (CU098_008672, A0A367JGX8), CU098_006776 (A0A367JVL7), ALG9_2 (CU098_008740, A0A367K0H1), CU098_007561 (A0A367KNS1), ALG6 (CU098_012768, A0A367KP74), CU098_012686 (A0A367KST7), RPN2_3 (CU098_009054, A0A367KTZ7), FUT10 (CU098_012830, A0A367KVR4)

Pathway: protein glycosylation (protein modification) in Rhizopus stolonifer.
